Pathway: Bacterial secretion system - Martelella mediterranea
KEGG pathway mmed03070
Organism: Martelella mediterranea (Prokaryotes > Bacteria > Alphaproteobacteria > Martelella)
Projected from a reference pathway through KEGG orthologs, so not all of it need apply to this organism.
Class: Environmental Information Processing > Membrane transport

Genes
- cusC (Mame_02041): Cation efflux system protein CusC precursor [K12340]
- Mame_02537: bifunctional preprotein translocase subunit SecD/SecF [K12257]
- secE (Mame_03999): Preprotein translocase subunit SecE [K03073]
- secG (Mame_03458): Preprotein translocase band 1 subunit [K03075]
- Mame_03960: preprotein translocase subunit SecY [K03076]
- Mame_02536: preprotein translocase subunit YajC [K03210]
- yidC (Mame_02354): Oxa1Ec [K03217]
- Mame_03811: preprotein translocase subunit SecA [K03070; EC 7.4.2.8]
- ftsY (Mame_04233): Signal recognition particle receptor FtsY [K03110]
- secB (Mame_00823): Protein-export protein SecB [K03071]
- ffh (Mame_04224): p48 [K03106; EC 3.6.5.4]
- tatA (Mame_02700): Sec-independent protein translocase protein TatA [K03116]
- tatB (Mame_02701): Sec-independent protein translocase protein TatB [K03117]
- tatC (Mame_02702): Sec-independent protein translocase protein TatC [K03118]
- Mame_04933: Type IV secretory pathway, VirB2 components (pilins) [K03197]
- Mame_04928: P-type DNA transfer protein VirB5 [K03200]
- virB9 (Mame_04926): Type IV secretion system protein virB9 precursor [K03204]
- Mame_04922: TrbL/VirB6 plasmid conjugal transfer protein [K03201]
- ptlE (Mame_04927): Pertussis toxin liberation protein E [K03203]
- ptlG (Mame_04925): Pertussis toxin liberation protein G [K03195]
- virB4 (Mame_04931): Type IV secretion system protein virB4 [K03199; EC 7.4.2.8]
- Mame_04924: Type IV secretion system protein VirB11 [K03196; EC 7.4.2.8]
- traG (Mame_04918): Conjugal transfer protein TraG [K03205; EC 7.4.2.8]
